# Sulfur metabolism - Corynebacterium pyruviciproducens
KEGG pathway cpyr00920
Organism: Corynebacterium pyruviciproducens (Prokaryotes > Bacteria > Actinomycetota > Corynebacterium)
Projected from a reference pathway through KEGG orthologs, so not all of it need apply to this organism.
Class: Metabolism > Energy metabolism

Cysteine biosynthesis, serine => cysteine (module M00021, complete in this genome)
1) L-Serine => O-Acetyl-L-serine. L-Serine + Acetyl-CoA <=> O-Acetyl-L-serine + CoA (R00586, EC 2.3.1.30). Catalysed by serine O-acetyltransferase: epsC (CYJ47_01645).
2) O-Acetyl-L-serine + Hydrogen sulfide => L-Cysteine. O-Acetyl-L-serine + Hydrogen sulfide <=> L-Cysteine + Acetate (R00897, EC 2.5.1.47). Catalysed by cysteine synthase: cysK (CYJ47_01650).

Further reactions
* 3'-Phosphoadenylyl sulfate => Adenylyl sulfate. 3'-Phosphoadenylyl sulfate + H2O <=> Adenylyl sulfate + Orthophosphate (R00508, EC 3.1.3.7). Catalysed by 3'(2'), 5'-bisphosphate nucleotidase: CYJ47_08645; bifunctional oligoribonuclease and PAP phosphatase NrnA: CYJ47_04805.
* Dimethyl sulfoxide => Dimethyl sulfide. Dimethyl sulfide + Menaquinone + H2O <=> Dimethyl sulfoxide + Menaquinol (R09501, EC 1.8.5.3). Catalysed by anaerobic dimethyl sulfoxide reductase subunit A: CYJ47_12635; anaerobic dimethyl sulfoxide reductase subunit B: CYJ47_12630.
* Thiosulfate => Sulfite. Thiosulfate + Cyanide ion <=> Sulfite + Thiocyanate (R01931, EC 2.8.1.1). Catalysed by thiosulfate/3-mercaptopyruvate sulfurtransferase: CYJ47_00755, CYJ47_09415.
* L-Homoserine => O-Succinyl-L-homoserine. Succinyl-CoA + L-Homoserine <=> CoA + O-Succinyl-L-homoserine (R01777, EC 2.3.1.46). Catalysed by homoserine O-acetyltransferase/O-succinyltransferase: CYJ47_09535.
* Alkanesulfonate => Sulfite. Alkanesulfonate + Reduced FMN + Oxygen <=> Aldehyde + FMN + Sulfite + H2O (R07210, EC 1.14.14.5). Catalysed by FMN reductase: CYJ47_05475.
* Methanesulfonic acid => Sulfite. Methanesulfonic acid + Reduced FMN + Oxygen <=> FMN + Sulfite + H2O + Formaldehyde (R10206, EC 1.14.14.34, 1.14.14.5). Catalysed by FMN reductase: CYJ47_05475.

Modules complete in this genome
* Cysteine biosynthesis, serine => cysteine (M00021)
